Organism: Catellatospora methionotrophica. Proteins placed by automatic annotation (unreviewed entries).

Member: D-alanine--D-alanine ligase (EC 6.3.2.4). Genes: ddl (Cme02nite_72750, A0A8J3LII5), ddlA_1 (Cme02nite_24780, A0A8J3PE39), ddlA_2 (Cme02nite_61630, A0A8J3PJV8)
  2 D-alanine + ATP = D-alanyl-D-alanine + ADP + phosphate + H(+) [RHEA:11224]
Member: UDP-N-acetylmuramate dehydrogenase (EC 1.3.1.98). Genes: murB_2 (Cme02nite_60320, A0A8J3LRQ9), murB_1 (Cme02nite_40980, A0A8J3PFK7)
  UDP-N-acetyl-alpha-D-muramate + NADP(+) = UDP-N-acetyl-3-O-(1-carboxyvinyl)-alpha-D-glucosamine + NADPH + H(+) [RHEA:12248]
Member: glutamate racemase (EC 5.1.1.3). Genes: murI (Cme02nite_18870, A0A8J3LFM0)
  L-glutamate = D-glutamate [RHEA:12813]
Member: UDP-N-acetylmuramoyl-L-alanine--D-glutamate ligase (EC 6.3.2.9). Genes: murD (Cme02nite_12940, A0A8J3PDD5)
  UDP-N-acetyl-alpha-D-muramoyl-L-alanine + D-glutamate + ATP = UDP-N-acetyl-alpha-D-muramoyl-L-alanyl-D-glutamate + ADP + phosphate + H(+) [RHEA:16429]
Member: UDP-N-acetylglucosamine 1-carboxyvinyltransferase (EC 2.5.1.7). Genes: murA_1 (Cme02nite_13950, A0A8J3L7C0), murA_2 (Cme02nite_40520, A0A8J3LN33)
  phosphoenolpyruvate + UDP-N-acetyl-alpha-D-glucosamine = UDP-N-acetyl-3-O-(1-carboxyvinyl)-alpha-D-glucosamine + phosphate [RHEA:18681]
Member: UDP-N-acetylmuramate--L-alanine ligase (EC 6.3.2.8). Genes: murC (Cme02nite_12910, A0A8J3L7E1)
  UDP-N-acetyl-alpha-D-muramate + L-alanine + ATP = UDP-N-acetyl-alpha-D-muramoyl-L-alanine + ADP + phosphate + H(+) [RHEA:23372]
Member: UDP-N-acetylmuramoyl-L-alanyl-D-glutamate--2,6-diaminopimelate ligase (EC 6.3.2.13). Genes: murE (Cme02nite_12970, A0A8J3L5Y6)
  UDP-N-acetyl-alpha-D-muramoyl-L-alanyl-D-glutamate + meso-2,6-diaminopimelate + ATP = UDP-N-acetyl-alpha-D-muramoyl-L-alanyl-gamma-D-glutamyl-meso-2,6-diaminopimelate + ADP + phosphate + H(+) [RHEA:23676]
Member: UDP-N-acetylmuramoyl-tripeptide--D-alanyl-D-alanine ligase (EC 6.3.2.10). Genes: murF (Cme02nite_12960, A0A8J3PDS2)
  D-alanyl-D-alanine + UDP-N-acetyl-alpha-D-muramoyl-L-alanyl-gamma-D-glutamyl-meso-2,6-diaminopimelate + ATP = UDP-N-acetyl-alpha-D-muramoyl-L-alanyl-gamma-D-glutamyl-meso-2,6-diaminopimeloyl-D-alanyl-D-alanine + ADP + phosphate + H(+) [RHEA:28374]
Member: phospho-N-acetylmuramoyl-pentapeptide-transferase (EC 2.7.8.13). Genes: mraY_1 (Cme02nite_00560, A0A8J3L9T0), mraY_2 (Cme02nite_12950, A0A8J3PE36)
  UDP-N-acetyl-alpha-D-muramoyl-L-alanyl-gamma-D-glutamyl-meso-2,6-diaminopimeloyl-D-alanyl-D-alanine + di-trans,octa-cis-undecaprenyl phosphate = di-trans,octa-cis-undecaprenyl diphospho-N-acetyl-alpha-D-muramoyl-L-alanyl-D-glutamyl-meso-2,6-diaminopimeloyl-D-alanyl-D-alanine + UMP [RHEA:28386]
Member: undecaprenyldiphospho-muramoylpentapeptide beta-N-acetylglucosaminyltransferase (EC 2.4.1.227). Genes: murG (Cme02nite_12920, A0A8J3LHZ0)
  di-trans,octa-cis-undecaprenyl diphospho-N-acetyl-alpha-D-muramoyl-L-alanyl-D-glutamyl-meso-2,6-diaminopimeloyl-D-alanyl-D-alanine + UDP-N-acetyl-alpha-D-glucosamine = di-trans,octa-cis-undecaprenyl diphospho-[N-acetyl-alpha-D-glucosaminyl-(1->4)]-N-acetyl-alpha-D-muramoyl-L-alanyl-D-glutamyl-meso-2,6-diaminopimeloyl-D-alanyl-D-alanine + UDP + H(+) [RHEA:31227]
Member: lipid II isoglutaminyl synthase (glutamine-hydrolyzing) (EC 6.3.5.13); glutaminase (EC 3.5.1.2). Genes: gatD (Cme02nite_13040, A0A8J3L1R3)
  beta-D-GlcNAc-(1->4)-Mur2Ac(oyl-L-Ala-gamma-D-Glu-L-Lys-D-Ala-D-Ala)-di-trans,octa-cis-undecaprenyl diphosphate + L-glutamine + ATP + H2O = beta-D-GlcNAc-(1->4)-Mur2Ac(oyl-L-Ala-D-isoglutaminyl-L-Lys-D-Ala-D-Ala)-di-trans,octa-cis-undecaprenyl diphosphate + L-glutamate + ADP + phosphate + H(+) [RHEA:57928]
  L-glutamine + H2O = L-glutamate + NH4(+) [RHEA:15889]
Member: lipid II isoglutaminyl synthase (glutamine-hydrolyzing) (EC 6.3.5.13). Genes: murT (Cme02nite_13030, A0A8J3PF90)
  beta-D-GlcNAc-(1->4)-Mur2Ac(oyl-L-Ala-gamma-D-Glu-L-Lys-D-Ala-D-Ala)-di-trans,octa-cis-undecaprenyl diphosphate + L-glutamine + ATP + H2O = beta-D-GlcNAc-(1->4)-Mur2Ac(oyl-L-Ala-D-isoglutaminyl-L-Lys-D-Ala-D-Ala)-di-trans,octa-cis-undecaprenyl diphosphate + L-glutamate + ADP + phosphate + H(+) [RHEA:57928]
  beta-D-GlcNAc-(1->4)-Mur2Ac(oyl-L-Ala-gamma-D-Glu-L-Lys-D-Ala-D-Ala)-di-trans,octa-cis-undecaprenyl diphosphate + ATP = beta-D-GlcNAc-(1->4)-Mur2Ac(oyl-L-Ala-gamma-D-O-P-Glu-L-Lys-D-Ala-D-Ala)-di-trans,octa-cis-undecaprenyl diphosphate + ADP [RHEA:59488]
  beta-D-GlcNAc-(1->4)-Mur2Ac(oyl-L-Ala-gamma-D-O-P-Glu-L-Lys-D-Ala-D-Ala)-di-trans,octa-cis-undecaprenyl diphosphate + NH4(+) = beta-D-GlcNAc-(1->4)-Mur2Ac(oyl-L-Ala-D-isoglutaminyl-L-Lys-D-Ala-D-Ala)-di-trans,octa-cis-undecaprenyl diphosphate + phosphate + H(+) [RHEA:57932]
Other members. Genes: Cme02nite_19190 (A0A8J3L2X1), Cme02nite_21530 (A0A8J3LET0), Cme02nite_66520 (A0A8J3LHF3), Cme02nite_19180 (A0A8J3PFU0), Cme02nite_39130 (A0A8J3PHR1)

Pathway: peptidoglycan biosynthesis (cell wall biogenesis) in Catellatospora methionotrophica.
